A KEGG organism pathway
Organism: Microlunatus phosphovorus (Prokaryotes > Bacteria > Actinomycetota > Microlunatus)
The steps and any description are KEGG's general ones. This genome's genes are matched to them by orthology.

Genes
  rfe (MLP_30230): putative undecaprenyl-phosphate N-acetylglucosaminyl 1-phosphate transferase [K02851; EC 2.7.8.33, 2.7.8.35]

This pathway is O-Antigen repeat unit biosynthesis - Microlunatus phosphovorus.
KEGG pathway mph00542
Class: Metabolism > Glycan biosynthesis and metabolism
